Organism: Chara braunii
Source: MapMan bin assignment (PLAZA 5.0)

Genes assigned to this bin (1):
- CBR_g29800

MapMan bin: Protein biosynthesis > ribosome biogenesis > rRNA biosynthesis > ITS1 rRNA removal > assembly factor (BRX1)
Identifier: 17.1.1.8.1
Parent bin: Protein biosynthesis > ribosome biogenesis > rRNA biosynthesis > ITS1 rRNA removal
